Organism: Lactuca sativa
Source: MapMan bin assignment (PLAZA 5.0)

IRE1-bZIP60 pathway (15):
Lsat_1_v5_gn_2_3181, Lsat_1_v5_gn_2_660, Lsat_1_v5_gn_2_700, Lsat_1_v5_gn_2_720, Lsat_1_v5_gn_3_14260, Lsat_1_v5_gn_3_67921, Lsat_1_v5_gn_5_35720, Lsat_1_v5_gn_5_94461, Lsat_1_v5_gn_5_94621, Lsat_1_v5_gn_6_82081, Lsat_1_v5_gn_6_82141, Lsat_1_v5_gn_6_82161, Lsat_1_v5_gn_7_24060, Lsat_1_v5_gn_8_116801, Lsat_1_v5_gn_8_131680

S1P/S2P-bZIP17/28 pathway (5):
Lsat_1_v5_gn_2_129120 Lsat_1_v5_gn_5_103081 Lsat_1_v5_gn_5_157880 Lsat_1_v5_gn_5_96741 Lsat_1_v5_gn_8_105101

MapMan bin: Multi-process regulation > UPR (Unfolded Protein Response) signalling
Identifier: 27.11
Parent bin: Multi-process regulation
Child terms with annotated genes: Multi-process regulation > UPR (Unfolded Protein Response) signalling > IRE1-bZIP60 pathway (15); Multi-process regulation > UPR (Unfolded Protein Response) signalling > S1P/S2P-bZIP17/28 pathway (5)
